Organism: Streptomyces odorifer. Proteins placed by automatic annotation (unreviewed entries).

Member: glucosamine-1-phosphate N-acetyltransferase (EC 2.3.1.157); UDP-N-acetylglucosamine diphosphorylase (EC 2.7.7.23). Genes: glmU (G6W59_06135, A0A7Y6C7M4)
  alpha-D-glucosamine 1-phosphate + acetyl-CoA = N-acetyl-alpha-D-glucosamine 1-phosphate + CoA + H(+) [RHEA:13725]
  N-acetyl-alpha-D-glucosamine 1-phosphate + UTP + H(+) = UDP-N-acetyl-alpha-D-glucosamine + diphosphate [RHEA:13509]

Pathway: LPS lipid A biosynthesis (bacterial outer membrane biogenesis) in Streptomyces odorifer.
